# RNA processing > RNA surveillance > exosome complex > EXO9 core complex > component RRP40

Organism: Solanum tuberosum
Source: MapMan bin assignment (PLAZA 5.0)

Genes assigned to this bin (2):
- LOC102594990 (putative exosome complex component rrp40)
- PGSC0003DMG400042364

Identifier: 16.4.1.1.1
Parent bin: RNA processing > RNA surveillance > exosome complex > EXO9 core complex
